Tetrahydrofolylpolyglutamate biosynthesis in Rhodamnia argentea

Class: Cofactor biosynthesis. Proteins placed by automatic annotation (unreviewed entries).

Member: tetrahydrofolate synthase (EC 6.3.2.17). Genes: LOC115730984 (A0A8B8N4Z8), LOC115736791 (A0A8B8NQS2)
  (6S)-5,6,7,8-tetrahydrofolyl-(gamma-L-Glu)(n) + L-glutamate + ATP = (6S)-5,6,7,8-tetrahydrofolyl-(gamma-L-Glu)(n+1) + ADP + phosphate + H(+) [RHEA:10580]
